Oxidative phosphorylation - Sulfolobus acidocaldarius SUSAZ
KEGG pathway sacs00190
Organism: Sulfolobus acidocaldarius SUSAZ (Prokaryotes > Archaea > Thermoproteota > Sulfolobus)
Derived from the reference map by orthology, which does not show that the pathway is active here.
Class: Metabolism > Energy metabolism

## Reactions
  Succinate + Quinone => Fumarate + Hydroquinone. Quinone + Succinate <=> Hydroquinone + Fumarate (R02164, EC 1.3.5.1). Catalysed by succinate dehydrogenase flavoprotein subunit: sdhA (SUSAZ_04515); succinate dehydrogenase iron-sulfur subunit: SUSAZ_04510; succinate dehydrogenase cytochrome b subunit: SUSAZ_04505; succinate dehydrogenase subunit D: SUSAZ_04500.
  Ubiquinone + NADH + H+ => Ubiquinol + NAD+. Ubiquinone + NADH + H+ + 4 H+ <=> Ubiquinol + NAD+ + 4 H+ (R11945, EC 7.1.1.2). Catalysed by NADH-quinone oxidoreductase subunit A: SUSAZ_11050; NADH-quinone oxidoreductase subunit B: SUSAZ_07780; NADH-quinone oxidoreductase subunit C: SUSAZ_11045; NADH-quinone oxidoreductase subunit D: SUSAZ_11040; NADH-quinone oxidoreductase subunit H: SUSAZ_11035; NADH-quinone oxidoreductase subunit I: SUSAZ_11030; NADH-quinone oxidoreductase subunit J: SUSAZ_11025; NADH-quinone oxidoreductase subunit K: SUSAZ_11020; NADH-quinone oxidoreductase subunit N: SUSAZ_11010; NADH-quinone oxidoreductase subunit L/M: SUSAZ_11015.

## Other genes on the map
  SUSAZ_09000: FAD-dependent pyridine nucleotide-disulfide oxidoreductase [K03885; EC 1.6.5.9]
  SUSAZ_07740: protoheme IX farnesyltransferase [K02257; EC 2.5.1.141]
  SUSAZ_10600: cytochrome B558 subunit B [K02826; EC 7.1.1.5]
  SUSAZ_09480: hypothetical protein [K24007]
  SUSAZ_09485: cytochrome B [K24008]
  SUSAZ_09490: cytochrome B6 [K24009; EC 7.1.1.4]
  SUSAZ_09495: quinol oxidase subunit 2 [K24010; EC 7.1.1.4]
  SUSAZ_10625: quinol oxidase subunit 1/3 [K24011; EC 7.1.1.4]
  SUSAZ_07310: ATP synthase subunit A [K02117; EC 7.1.2.2, 7.2.2.1]
  SUSAZ_07315: V-type ATP synthase subunit B [K02118]
  SUSAZ_07320: ATP synthase subunit D [K02120]
  SUSAZ_07305: V-type ATP synthase subunit E [K02121]
  SUSAZ_07300: ATP synthase subunit F [K02122]
  SUSAZ_07295: ATP synthase subunit I [K02123]
  SUSAZ_07330: ATP synthase subunit K [K02124]
  SUSAZ_04385: inorganic pyrophosphatase [K01507; EC 3.6.1.1]

## Modules complete in this genome
  Succinate dehydrogenase, prokaryotes (M00149)
